L-homocysteine biosynthesis in Jiulongibacter sediminis

Class: Amino-acid biosynthesis. Proteins placed by automatic annotation (unreviewed entries).

Sub-pathway: L-homocysteine from S-adenosyl-L-homocysteine
Step 1 of 1: adenosylhomocysteinase (EC 3.13.2.1). Genes: ahcY (AFM12_05950, A0A0N8H9S7)
  S-adenosyl-L-homocysteine + H2O = L-homocysteine + adenosine [RHEA:21708]
